(R)-mevalonate degradation in Secundilactobacillus folii

Class: Metabolic intermediate metabolism. Proteins placed by automatic annotation (unreviewed entries).

Sub-pathway: (S)-3-hydroxy-3-methylglutaryl-CoA from (R)-mevalonate
Step 1 of 1: hydroxymethylglutaryl-CoA reductase (EC 1.1.1.88). Genes: GM612_10080 (A0A7X2XWM1)
  (R)-mevalonate + 2 NAD(+) + CoA = (3S)-3-hydroxy-3-methylglutaryl-CoA + 2 NADH + 2 H(+) [RHEA:14833]
